One subsystem of Path2Models BMID000000141866, a genome-scale metabolic model of Pyrobaculum sp. 1860: 1 reaction and 3 genes.
The model assigns no subsystems; reactions are grouped by the KEGG pathway of their KEGG reaction, so a group may be only a fragment of its pathway. Arrows are two-way because the pipeline did not curate directions.

1. L-glutamate:NAD+ oxidoreductase (deaminating), EC 1.4.1.2, 1.4.1.3, 1.4.1.4
   H2O + NAD(+) + L-glutamate ⇌ H(+) + NADH(2-) + NH4(+) + 2-oxoglutarate  (intracellular)
   Genes: P186_RS00960 or P186_RS02215 or P186_RS07165

Genes: P186_RS00960, P186_RS02215, P186_RS07165

Subsystem: Taurine and hypotaurine metabolism